A KEGG organism pathway
Organism: Mesoplasma coleopterae (Prokaryotes > Bacteria > Mycoplasmatota > Mesoplasma)
Derived from the reference map by orthology, which does not show that the pathway is active here.
Only part of this genome's gene assignments is listed here.

## Genes
* mnmA (MCOLE_v1c04290): tRNA-uridine 2-sulfurtransferase [K00566; EC 2.8.1.13]
* thiI (MCOLE_v1c06100): tRNA uracil 4-sulfurtransferase [K03151; EC 2.8.1.4]

This pathway is Sulfur relay system - Mesoplasma coleopterae.
KEGG pathway mcol04122
Class: Genetic Information Processing > Folding, sorting and degradation
